folate polyglutamylation

Organism: Triticum urartu
Source: WheataCyc enzyme list, placed on PMN pathways by enzyme name (computationally predicted pathway/genome database)

Identifier: PWY-2161
Pathway class: Folate Biosynthesis
Evidence in the reference record: experimental

Summary (from the reference record of this pathway):
General background: Folates act as carriers of one-carbon units in bacterial, mammalian and plant tissues and have been found central to the biosynthesis of various elemental compounds, including glycine, methionine, formylmethionine, thymidylate, pantothenate and purine nucleotides [PMID 11337394]. Polyglutamylation of folates up to seven glutamates appears to be crucial since the turnover rate of those compounds is markedly increased [PMID 9190084] and meets the high demands for folates as observed in plants [PMID 11960743]. The turnover of polyglutamylated folates is realized in various pathways (see folate polyglutamylation II) ensuring the recycling and interconversion of those at high costs produced metabolites. The broad variety of folates biosynthesized in tetrahydrofolate biosynthesis II or folate transformations II form the substrates for the polyglutamylation (this pathway) and the pathway transforming the various folate species (see folate transformations I). About the pathway: Polyglutamylation probably takes place after the reduction step of dihydrofoalate to tetrahydrofolate inclusive the subsequent conversion of related derivatives. The addition of glutamate residues to folate occurs via γ-carboxy-links that represent a specific bond which cannot be cleaved by peptidases or proteases specific for α-carboxyl-linked peptide bonds and require the catalytic specificity of gamma-glutamyl hydrolase. The serine hydroxymethyltransferase converts 5,10-methylene-THF to tetrahydrofolate and possesses also a second catalytic activity converting 5,10-methenyl-tetrahydrofolate to 5-formyl-tetrahydrofolate in the presence of glycine [PMID 2201683] [PMID 1536856]. In the next reaction(s) folylpolyglutamate synthase catalyzes the stepwise formation of polyglutamates from various folates [PMID 11752472] which range from terahydrofolate polyglutamates over N10formyl-tetrahydrofolates to 5,10-methylene-tetrahydrofolates. The intermediary step of the reversible formation of N10formyl-tetrahydrofolate from tetrahydrofolate is carried out by formate-tetrahydrofolate ligase (syn. 10-formyl-THF synthetase) which has been demonstrated to possess a monofunctional activity in plants in contrast to the trifunctional complex in other eucaryotes [PMID 1644815] [PMID 12668769].

Reaction steps:
1. a tetrahydrofolate + ATP + formate <=> an N10-formyltetrahydrofolate + ADP + phosphate (EC 6.3.4.3; FORMATETHFLIG-RXN)
   no enzyme is linked to this step in the database
2. an N10-formyltetrahydrofolate + L-glutamate + ATP => an N10-formyltetrahydrofolate + ADP + phosphate (EC 6.3.2.17; FORMYLTHFGLUSYNTH-RXN)
   enzyme: 10-formyl-tetrahydrofolylpolyglutamate synthetase, encoded by TuG1812G0400001475.01, TuG1812G0200001087.01, TuG1812G0100002062.01, TuG1812G0500005670.01
3. L-serine + a tetrahydrofolate <=> glycine + a 5,10-methylenetetrahydrofolate + H2O (EC 2.1.2.1; GLYOHMETRANS-RXN)
   enzyme: 5,10-methylenetetrahydrofolate:glycine hydroxymethyltransferase, encoded by TuG1812G0400000977.01, TuG1812G0200005558.01, TuG1812G0700004900.01, TuG1812G0100002585.01, TuG1812G0400000637.01
4. a 5,10-methylenetetrahydrofolate + L-glutamate + ATP => a 5,10-methylenetetrahydrofolate + ADP + phosphate (EC 6.3.2.17; RXN0-2921)
   no enzyme is linked to this step in the database
5. a tetrahydrofolate + L-glutamate + ATP => a tetrahydrofolate + ADP + phosphate (EC 6.3.2.17; FOLYLPOLYGLUTAMATESYNTH-RXN)
   enzyme: folylpoly-alpha-glutamate synthetase, encoded by TuG1812G0400001475.01, TuG1812G0200001087.01, TuG1812G0100002062.01, TuG1812G0500005670.01

Genes (9): TuG1812G0400001475.01, TuG1812G0200001087.01, TuG1812G0100002062.01, TuG1812G0500005670.01, TuG1812G0400000977.01, TuG1812G0200005558.01, TuG1812G0700004900.01, TuG1812G0100002585.01, TuG1812G0400000637.01
